Organism: Oryzias melastigma. Proteins placed by automatic annotation (unreviewed entries).

Sub-pathway: (S)-allantoin from urate
Step 1 of 3: factor independent urate hydroxylase (EC 1.7.3.3). Genes: ENSOMEG00000018172.1 (A0A3B3DT72)
  urate + O2 + H2O = 5-hydroxyisourate + H2O2 [RHEA:21368]
Step 3 of 3: 2-oxo-4-hydroxy-4-carboxy-5-ureidoimidazoline decarboxylase (EC 4.1.1.97). Genes: ENSOMEG00000007646.1 (A0A3B3D7I8)
  5-hydroxy-2-oxo-4-ureido-2,5-dihydro-1H-imidazole-5-carboxylate + H(+) = (S)-allantoin + CO2 [RHEA:26301]

Pathway: urate degradation (purine metabolism) in Oryzias melastigma.
